One subsystem of EMBL GEMs Azospirillum thiophilum BV S, a genome-scale metabolic model of Azospirillum thiophilum BV S: 16 reactions and 11 genes.
The model file names no subsystems; reactions are grouped by the subsystem or pathway that their identifiers have in BiGG, VMH, KEGG or MetaCyc, so a group may be only a fragment of its pathway.

reaction | equation | compartment | EC | gene rule | PMID
Lysine oxygenase | L-Lysine + O2 → CO2 + H+ + H2O + 5-Aminopentanamide | cytosol | 1.13.12.2 | - | -
APENTAMAH | H2O + 5-Aminopentanamide → 5-Aminopentanoate + Ammonia | cytosol | 3.5.1.30 | - | -
5-aminopentanoate:2-oxoglutarate aminotransferase | 2-Oxoglutarate + 5-Aminopentanoate ⇌ L-Glutamate + 5-Oxopentanoate | cytosol | 2.6.1.48 | WP_045586206.1 | -
2 aminoadipate transaminase | L-Glutamate + 2 Oxoadipate ⇌ 2-Oxoglutarate + L 2 Aminoadipate | cytosol | 2.6.1.39 | - | -
Glutarate-semialdehyde:NAD+ oxidoreductase | H2O + Nicotinamide adenine dinucleotide + 5-Oxopentanoate → 2 H+ + Nicotinamide adenine dinucleotide - reduced + Glutarate | cytosol | 1.2.1.20 | WP_014249082.1 or WP_045586294.1 | -
Glutaryl-CoA synthetase | ATP + Coenzyme A + Glutarate → ADP + Phosphate + Glutaryl-CoA | cytosol | 6.2.1.6 | WP_045581682.1 or WP_045584128.1 | -
Glutaryl-CoA dehydrogenase (citosol) | Flavin adenine dinucleotide oxidized + H+ + Glutaryl-CoA → Crotonoyl-CoA + CO2 + Flavin adenine dinucleotide reduced | cytosol | 1.3.99.7 | WP_045583563.1 | -
Lysine racemase | L-Lysine ⇌ D-Lysine | cytosol | 5.1.1.9 | - | -
D Lysinepyruvate aminotransferase | Pyruvate + D-Lysine ⇌ D-Alanine + 6-Amino-2-oxohexanoate | cytosol | - | - | -
PPD2CSPp spontaneous cyclization reaction | 6-Amino-2-oxohexanoate ⇌ H2O + Delta1-Piperideine-2-carboxylate | cytosol | - | - | -
L PipecolateNADP 2 oxidoreductase | H+ + Nicotinamide adenine dinucleotide phosphate - reduced + Delta1-Piperideine-2-carboxylate → Nicotinamide adenine dinucleotide phosphate + L-Pipecolate | cytosol | 1.5.1.21 | WP_052710467.1 | -
L Pipecolateoxygen 1 6 oxidoreductase | O2 + L-Pipecolate → H+ + Hydrogen peroxide + 2,3,4,5-Tetrahydropyridine-2-carboxylate | cytosol | 1.5.3.7 | WP_045582835.1 | -
AAPSAS | H+ + H2O + 2,3,4,5-Tetrahydropyridine-2-carboxylate ⇌ L 2 Aminoadipate 6 semialdehyde | cytosol | 1.2.1.31, 1.4.1.18 | - | -
L-aminoadipate-semialdehyde dehydrogenase (NADH) | H2O + Nicotinamide adenine dinucleotide + L 2 Aminoadipate 6 semialdehyde → 2 H+ + Nicotinamide adenine dinucleotide - reduced + L 2 Aminoadipate | cytosol | 1.2.1.31 | WP_045586068.1 | -
2 Oxoadipatelipoamde 2 oxidoreductase decarboxylating and acceptor succinylating | H+ + 2 Oxoadipate + Lipoamide → CO2 + S-Glutaryldihydrolipoamide | cytosol | 1.2.4.2 | WP_045581680.1 | -
Glutaryl CoAdihydrolipoamide S succinyltransferase | Coenzyme A + S-Glutaryldihydrolipoamide → Dihydrolipoamide + Glutaryl-CoA | cytosol | 2.3.1.61 | WP_045581681.1 | -

Genes: WP_052710467.1, WP_045586068.1, WP_045586206.1, WP_045581682.1, WP_045584128.1, WP_045581681.1, WP_045583563.1, WP_045582835.1, WP_045581680.1, WP_014249082.1, WP_045586294.1

Subsystem: Lysine metabolism